Organism: Actinidia chinensis
Source: MapMan bin assignment (PLAZA 5.0)

Component (1):
Actinidia35547

Component (3):
Actinidia00834, Actinidia21105, Actinidia10586

Component (1):
Actinidia24823

Component (4):
Actinidia17044, Actinidia37920, Actinidia15494, Actinidia28603

Component (1):
Actinidia21860

Component (5):
Actinidia34791, Actinidia33683, Actinidia06722, Actinidia38889, Actinidia18555

Component (2):
Actinidia05417, Actinidia31265

MapMan bin: RNA processing > pre-mRNA splicing > U1/U2/U4/U5-associated Sm accessory ribonucleoprotein complex
Identifier: 16.2.2
Parent bin: RNA processing > pre-mRNA splicing
Child terms with annotated genes: RNA processing > pre-mRNA splicing > U1/U2/U4/U5-associated Sm accessory ribonucleoprotein complex > component Sm-B (1); RNA processing > pre-mRNA splicing > U1/U2/U4/U5-associated Sm accessory ribonucleoprotein complex > component Sm-D1 (3); RNA processing > pre-mRNA splicing > U1/U2/U4/U5-associated Sm accessory ribonucleoprotein complex > component Sm-D2 (1); RNA processing > pre-mRNA splicing > U1/U2/U4/U5-associated Sm accessory ribonucleoprotein complex > component Sm-D3 (4); RNA processing > pre-mRNA splicing > U1/U2/U4/U5-associated Sm accessory ribonucleoprotein complex > component Sm-E (1); RNA processing > pre-mRNA splicing > U1/U2/U4/U5-associated Sm accessory ribonucleoprotein complex > component Sm-F (5); RNA processing > pre-mRNA splicing > U1/U2/U4/U5-associated Sm accessory ribonucleoprotein complex > component Sm-G (2)
